Clusters of the STRING functional association network
Organism: Nelumbo nucifera

Mixed, incl. Saf4/Yju2 protein, and Cajal body: LOC104593053, LOC104590611, LOC104597282, LOC104597412, LOC104603054, LOC104603039, LOC104606997, LOC104610706, LOC104612051, LOC104606996
Mixed, incl. Saf4/Yju2 protein, and Cajal body: LOC104593053, LOC104590611, LOC104603054, LOC104610706, LOC104606996
Mixed, incl. AN1-like Zinc finger, and Shu complex: LOC104589123, LOC104585895, LOC104591805, LOC104592792, LOC104589374, LOC104593086, LOC104593084, LOC104591193, LOC104595366, LOC104597437, LOC104596570, LOC104594777, LOC104599388, LOC104596748, LOC104599965, LOC104600377, LOC104604354, LOC104603991, LOC104607107, LOC104605500, LOC104608222, LOC104609562, LOC104610477, LOC104611666, LOC104607962, LOC104608639, LOC104613020, LOC104613508, LOC104591494, LOC104597388
Mixed, incl. AN1-like Zinc finger, and Shu complex: LOC104585895, LOC104591805, LOC104592792, LOC104589374, LOC104595366, LOC104597437, LOC104596570, LOC104594777, LOC104596748, LOC104599965, LOC104604354, LOC104607107, LOC104605500, LOC104609562, LOC104611666, LOC104607962, LOC104608639, LOC104613020, LOC104613508, LOC104597388
Shu complex, and Atos-like, C-terminal: LOC104591805, LOC104592792, LOC104589374, LOC104604354, LOC104611666, LOC104608639, LOC104613508
AN1-like Zinc finger, and Single-stranded DNA exodeoxyribonuclease activity: LOC104585895, LOC104597437, LOC104594777, LOC104596748, LOC104599965, LOC104607107, LOC104605500, LOC104607962, LOC104613020, LOC104597388
AN1-like Zinc finger: LOC104585895, LOC104597437, LOC104605500, LOC104613020, LOC104597388
Mixed, incl. Domain of unknown function DUF676, lipase-like, and Conserved hypothetical protein CHP01589, plant: LOC104589123, LOC104593086, LOC104593084, LOC104591193, LOC104599388, LOC104600377, LOC104603991, LOC104608222, LOC104610477, LOC104591494
Conserved hypothetical protein CHP01589, plant, and ProlycopenC2 and GRAM domain-containing protein At1g03370/At5g50170-like: LOC104593086, LOC104593084, LOC104599388, LOC104600377, LOC104603991
Mixed, incl. AN1-like Zinc finger, and Phosphoenolpyruvate transport: LOC104587614, LOC104586345, LOC104586342, LOC104590925, LOC104592347, LOC104587636, LOC104588284, LOC104593168, LOC104593383, LOC104593944, LOC104591407, LOC104595123, LOC104592349, LOC104592095, LOC104594880, LOC104594890, LOC104595078, LOC104597303, LOC104597695, LOC104602088, LOC104602113, LOC104602115, LOC104602533, LOC104603489, LOC104607710, LOC104604040, LOC104606746, LOC104604770, LOC104609029, LOC104608368, LOC104606273, LOC104611187, LOC104607740, LOC104608933, LOC104613026, LOC104611998, LOC104611011, LOC104611995, LOC104611996, LOC104612022, LOC104601377, LOC109114960, LOC109114868
Mixed, incl. AN1-like Zinc finger, and Thioredoxin-like 3-1/3-2: LOC104586345, LOC104586342, LOC104592347, LOC104588284, LOC104593383, LOC104592349, LOC104594880, LOC104594890, LOC104595078, LOC104603489, LOC104607710, LOC104606746, LOC104606273, LOC104607740, LOC104608933, LOC104613026, LOC104611998, LOC104611996, LOC104612022, LOC109114868
Mixed, incl. Thioredoxin-like 3-1/3-2, and Zinc finger, A20-type: LOC104586345, LOC104586342, LOC104592347, LOC104593383, LOC104592349, LOC104594880, LOC104594890, LOC104595078, LOC104603489, LOC104606746, LOC104606273, LOC104607740, LOC104611998, LOC104611996, LOC109114868
Mixed, incl. Thioredoxin-like 3-1/3-2, and Synaptotagmin, plant: LOC104586345, LOC104586342, LOC104592347, LOC104592349, LOC104594890, LOC104595078, LOC104603489, LOC104606746, LOC104606273, LOC104607740
Mixed, incl. Thioredoxin-like 3-1/3-2, and Carbonic anhydrase, alpha-class, conserved site: LOC104586345, LOC104586342, LOC104606746, LOC104606273, LOC104607740
Mixed, incl. Phosphoenolpyruvate transport, and Glutaredoxin, eukaryotic/virial: LOC104587614, LOC104590925, LOC104587636, LOC104593168, LOC104593944, LOC104591407, LOC104595123, LOC104592095, LOC104597303, LOC104602088, LOC104602113, LOC104602115, LOC104602533, LOC104604040, LOC104604770, LOC104609029, LOC104608368, LOC104611187, LOC104601377, LOC109114960
Mixed, incl. TPR repeat-containing thioredoxin TTL1-4, and Heat shock protein Hsp90, conserved site: LOC104593681, LOC104596515, LOC104598200, LOC104600195, LOC104611607
Mixed, incl. PA domain, and RNA recognition motif 2: LOC104590925, LOC104593944, LOC104597303, LOC104602088, LOC104604040, LOC104604770, LOC104609029, LOC104608368, LOC104611187, LOC104601377, LOC109114960
Mixed, incl. RNA recognition motif 2, and PA domain: LOC104590925, LOC104597303, LOC104602088, LOC104609029, LOC104611187, LOC109114960
Mixed, incl. Phosphoenolpyruvate transport, and Glutaredoxin, eukaryotic/virial: LOC104587614, LOC104587636, LOC104593168, LOC104591407, LOC104602113, LOC104602115, LOC104602533
Mixed, incl. Protein BPS1, chloroplastic, and Granum assembly: LOC104586083, LOC104587127, LOC104587461, LOC104588830, LOC104591352, LOC104587094, LOC104587095, LOC104587684, LOC104592203, LOC104587606, LOC104591349, LOC104589164, LOC104590950, LOC104595198, LOC104599509, LOC104599506, LOC104601376, LOC104606915, LOC104608103, LOC104604844, LOC104604845, LOC104611400, LOC104611635, LOC104608243, LOC104612617, LOC104611755, LOC104611555, LOC104611747, LOC104600418
Mixed, incl. Granum assembly, and QWRF family: LOC104586083, LOC104587127, LOC104587461, LOC104588830, LOC104587094, LOC104587095, LOC104587684, LOC104592203, LOC104587606, LOC104590950, LOC104595198, LOC104599509, LOC104599506, LOC104606915, LOC104608103, LOC104604844, LOC104604845, LOC104611635, LOC104608243, LOC104612617, LOC104611755, LOC104611555, LOC104611747, LOC104600418
Mixed, incl. Granum assembly, and Protein BPS1, chloroplastic: LOC104586083, LOC104587127, LOC104587461, LOC104587094, LOC104587095, LOC104587684, LOC104587606, LOC104590950, LOC104599509, LOC104599506, LOC104606915, LOC104604844, LOC104604845, LOC104611755, LOC104611747
Mixed, incl. Protein BPS1, chloroplastic, and Peptidase M16, N-terminal: LOC104586083, LOC104587127, LOC104587461, LOC104587094, LOC104587684, LOC104587606, LOC104590950, LOC104606915, LOC104611755, LOC104611747
Mixed, incl. Peptidase M16, N-terminal, and Protein BPS1, chloroplastic: LOC104586083, LOC104587461, LOC104590950, LOC104606915, LOC104611755
QWRF family, and Carbohydrate:proton symporter activity: LOC104592203, LOC104595198, LOC104608103, LOC104611635, LOC104608243, LOC104600418
Plant self-incompatibility S1, and Late embryogenesis abundant protein: LOC104591352, LOC104591349, LOC104589164, LOC104601376, LOC104611400
Cation transporting ATPase, C-terminus, and Laccase: LOC104588760, LOC104590643, LOC104587455, LOC104594684, LOC104594133, LOC104597151, LOC104597157, LOC104598678, LOC104598680, LOC104598724, LOC104599233, LOC104596999, LOC104597263, LOC104600168, LOC104598388, LOC104598725, LOC104601205, LOC104604158, LOC104602423, LOC104602511, LOC104606275, LOC104604173, LOC104604732, LOC104608231, LOC104604709, LOC104607591, LOC104608753, LOC104610789, LOC104613242, LOC104609850, LOC104609935, LOC104613476, LOC104613440, LOC104613250, LOC104612393, LOC104612561, LOC104613244, LOC104613241, LOC104589360, LOC104601843
Cation transporting ATPase, C-terminus, and Laccase: LOC104588760, LOC104590643, LOC104587455, LOC104594684, LOC104594133, LOC104597151, LOC104597157, LOC104598678, LOC104598680, LOC104598724, LOC104599233, LOC104596999, LOC104600168, LOC104598725, LOC104601205, LOC104604158, LOC104602423, LOC104606275, LOC104604173, LOC104604732, LOC104608231, LOC104604709, LOC104607591, LOC104608753, LOC104610789, LOC104613242, LOC104609935, LOC104613476, LOC104613440, LOC104613250, LOC104612393, LOC104613244, LOC104613241, LOC104589360, LOC104601843
Mixed, incl. Chaperone DnaK, and GrpE nucleotide exchange factor, head: LOC104588717, LOC104597139, LOC104604682, LOC104603897, LOC104586953
Cation transporting ATPase, C-terminus, and Laccase: LOC104588760, LOC104590643, LOC104594684, LOC104594133, LOC104597157, LOC104598678, LOC104598680, LOC104598724, LOC104599233, LOC104596999, LOC104600168, LOC104598725, LOC104601205, LOC104604158, LOC104602423, LOC104606275, LOC104604173, LOC104604732, LOC104608231, LOC104604709, LOC104610789, LOC104613242, LOC104613476, LOC104613440, LOC104613250, LOC104612393, LOC104613244, LOC104613241, LOC104601843
P-type ATPase, subfamily IIB, and Laccase: LOC104588760, LOC104590643, LOC104597157, LOC104598680, LOC104596999, LOC104600168, LOC104601205, LOC104602423, LOC104606275, LOC104608231, LOC104610789, LOC104613440, LOC104613250, LOC104613244, LOC104601843
Cation transporting ATPase, C-terminus: LOC104594684, LOC104594133, LOC104598678, LOC104598724, LOC104599233, LOC104598725, LOC104604158, LOC104604173, LOC104604709, LOC104613242, LOC104613476, LOC104613241
Cation transporting ATPase, C-terminus: LOC104594684, LOC104594133, LOC104598678, LOC104598725, LOC104604158, LOC104613241
Cation-transporting P-type ATPase, C-terminal: LOC104598724, LOC104599233, LOC104604173, LOC104604709, LOC104613242, LOC104613476
Phenylalanine ammonia-lyase activity, and Laccase: LOC104597263, LOC104598388, LOC104602511, LOC104609850, LOC104612561
ATPase-coupled intramembrane lipid transporter activity, and CDC50/LEM3 family: LOC104586664, LOC104588474, LOC104587217, LOC104589175, LOC104594067, LOC104596300, LOC104600670, LOC104599754, LOC104604246, LOC104600847, LOC104601934, LOC104606960, LOC104608019, LOC104611332, LOC104589141, LOC104590997, LOC104596783, LOC104603129
P-type ATPase, N-terminal, and CDC50/LEM3 family: LOC104586664, LOC104588474, LOC104596300, LOC104600670, LOC104599754, LOC104606960, LOC104608019, LOC104611332, LOC104590997, LOC104603129
Flippase activity, and LEM3 (ligand-effect modulator 3) family / CDC50 family: LOC104596300, LOC104599754, LOC104606960, LOC104608019, LOC104611332
Mixed, incl. Calcium/proton exchanger CAX-like, and CSC1/OSCA1-like, N-terminal transmembrane domain: LOC104589431, LOC104590189, LOC104591010, LOC104594374, LOC104595929, LOC104601262, LOC104600410, LOC104608823, LOC104608838, LOC104611423, LOC104611683
Calcium/proton exchanger CAX-like, and Annexin: LOC104589431, LOC104590189, LOC104594374, LOC104608823, LOC104611423
